A KEGG organism pathway
Organism: Pedobacter endophyticus (Prokaryotes > Bacteria > Bacteroidota > Pedobacter)
Derived from the reference map by orthology, which does not show that the pathway is active here.

## Reactions
  UDP-N-acetyl-alpha-D-glucosamine => UDP-N-acetyl-3-(1-carboxyvinyl)-D-glucosamine. Phosphoenolpyruvate + UDP-N-acetyl-alpha-D-glucosamine <=> UDP-N-acetyl-3-(1-carboxyvinyl)-D-glucosamine + Orthophosphate (R00660, EC 2.5.1.7). Catalysed by UDP-N-acetylglucosamine 1-carboxyvinyltransferase: murA (IZT61_20635).
  UDP-N-acetyl-3-(1-carboxyvinyl)-D-glucosamine => UDP-N-acetylmuramate. UDP-N-acetylmuramate + NAD+ <=> UDP-N-acetyl-3-(1-carboxyvinyl)-D-glucosamine + NADH + H+ (R03191, EC 1.3.1.98). Catalysed by UDP-N-acetylmuramate dehydrogenase: murB (IZT61_10100).
  UDP-N-acetylmuramate => UDP-N-acetylmuramoyl-L-alanine. ATP + UDP-N-acetylmuramate + L-Alanine <=> ADP + Orthophosphate + UDP-N-acetylmuramoyl-L-alanine (R03193, EC 6.3.2.8). Catalysed by UDP-N-acetylmuramate--alanine ligase: IZT61_07620.
  UDP-N-acetylmuramoyl-L-alanine => UDP-N-acetylmuramoyl-L-alanyl-D-glutamate. ATP + UDP-N-acetylmuramoyl-L-alanine + D-Glutamate <=> ADP + Orthophosphate + UDP-N-acetylmuramoyl-L-alanyl-D-glutamate (R02783, EC 6.3.2.9). Catalysed by UDP-N-acetylmuramoylalanine--D-glutamate ligase: murD (IZT61_07635).
  UDP-N-acetylmuramoyl-L-alanyl-gamma-D-glutamyl-L-lysine + D-Alanyl-D-alanine => UDPMurNAc(oyl-L-Ala-D-gamma-Glu-L-Lys-D-Ala-D-Ala). ATP + UDP-N-acetylmuramoyl-L-alanyl-gamma-D-glutamyl-L-lysine + D-Alanyl-D-alanine <=> ADP + Orthophosphate + UDPMurNAc(oyl-L-Ala-D-gamma-Glu-L-Lys-D-Ala-D-Ala) (R04573, EC 6.3.2.10). Catalysed by Alr-MurF fusion protein: IZT61_20830; UDP-N-acetylmuramoyl-tripeptide--D-alanyl-D-alanine ligase: IZT61_13645.
  UDPMurNAc(oyl-L-Ala-D-gamma-Glu-L-Lys-D-Ala-D-Ala) + di-trans,poly-cis-Undecaprenyl phosphate => MurAc(oyl-L-Ala-D-gamma-Glu-L-Lys-D-Ala-D-Ala)-diphospho-undecaprenol. UDPMurNAc(oyl-L-Ala-D-gamma-Glu-L-Lys-D-Ala-D-Ala) + di-trans,poly-cis-Undecaprenyl phosphate <=> UMP + MurAc(oyl-L-Ala-D-gamma-Glu-L-Lys-D-Ala-D-Ala)-diphospho-undecaprenol (R05629, EC 2.7.8.13). Catalysed by phospho-N-acetylmuramoyl-pentapeptide-transferase: IZT61_07640.
  MurAc(oyl-L-Ala-D-gamma-Glu-L-Lys-D-Ala-D-Ala)-diphospho-undecaprenol => Undecaprenyl-diphospho-N-acetylmuramoyl-(N-acetylglucosamine)-L-alanyl-gamma-D-glutamyl-L-lysyl-D-alanyl-D-alanine. MurAc(oyl-L-Ala-D-gamma-Glu-L-Lys-D-Ala-D-Ala)-diphospho-undecaprenol + UDP-N-acetyl-alpha-D-glucosamine <=> Undecaprenyl-diphospho-N-acetylmuramoyl-(N-acetylglucosamine)-L-alanyl-gamma-D-glutamyl-L-lysyl-D-alanyl-D-alanine + UDP (R05662, EC 2.4.1.227). Catalysed by UDP-N-acetylglucosamine--N-acetylmuramyl-(pentapeptide) pyrophosphoryl-undecaprenol N-acetylglucosamine transferase: murG (IZT61_07625).
  UDP-N-acetylmuramoyl-L-alanyl-D-glutamate => UDP-N-acetylmuramoyl-L-alanyl-gamma-D-glutamyl-meso-2,6-diaminopimelate. ATP + UDP-N-acetylmuramoyl-L-alanyl-D-glutamate + meso-2,6-Diaminoheptanedioate <=> ADP + Orthophosphate + UDP-N-acetylmuramoyl-L-alanyl-gamma-D-glutamyl-meso-2,6-diaminopimelate (R02788, EC 6.3.2.13). Catalysed by UDP-N-acetylmuramoyl-L-alanyl-D-glutamate--2,6-diaminopimelate ligase: IZT61_07645.
  UDP-N-acetylmuramoyl-L-alanyl-gamma-D-glutamyl-meso-2,6-diaminopimelate + D-Alanyl-D-alanine => UDP-N-acetylmuramoyl-L-alanyl-D-glutamyl-6-carboxy-L-lysyl-D-alanyl-D-alanine. ATP + UDP-N-acetylmuramoyl-L-alanyl-gamma-D-glutamyl-meso-2,6-diaminopimelate + D-Alanyl-D-alanine <=> ADP + Orthophosphate + UDP-N-acetylmuramoyl-L-alanyl-D-glutamyl-6-carboxy-L-lysyl-D-alanyl-D-alanine (R04617, EC 6.3.2.10). Catalysed by Alr-MurF fusion protein: IZT61_20830; UDP-N-acetylmuramoyl-tripeptide--D-alanyl-D-alanine ligase: IZT61_13645.
  UDP-N-acetylmuramoyl-L-alanyl-D-glutamyl-6-carboxy-L-lysyl-D-alanyl-D-alanine + di-trans,poly-cis-Undecaprenyl phosphate => Undecaprenyl-diphospho-N-acetylmuramoyl-L-alanyl-D-glutamyl-meso-2,6-diaminopimeloyl-D-alanyl-D-alanine. UDP-N-acetylmuramoyl-L-alanyl-D-glutamyl-6-carboxy-L-lysyl-D-alanyl-D-alanine + di-trans,poly-cis-Undecaprenyl phosphate <=> UMP + Undecaprenyl-diphospho-N-acetylmuramoyl-L-alanyl-D-glutamyl-meso-2,6-diaminopimeloyl-D-alanyl-D-alanine (R05630, EC 2.7.8.13). Catalysed by phospho-N-acetylmuramoyl-pentapeptide-transferase: IZT61_07640.
  Undecaprenyl-diphospho-N-acetylmuramoyl-L-alanyl-D-glutamyl-meso-2,6-diaminopimeloyl-D-alanyl-D-alanine => Undecaprenyl-diphospho-N-acetylmuramoyl-(N-acetylglucosamine)-L-alanyl-D-glutamyl-meso-2,6-diaminopimeloyl-D-alanyl-D-alanine. Undecaprenyl-diphospho-N-acetylmuramoyl-L-alanyl-D-glutamyl-meso-2,6-diaminopimeloyl-D-alanyl-D-alanine + UDP-N-acetyl-alpha-D-glucosamine <=> Undecaprenyl-diphospho-N-acetylmuramoyl-(N-acetylglucosamine)-L-alanyl-D-glutamyl-meso-2,6-diaminopimeloyl-D-alanyl-D-alanine + UDP (R05032, EC 2.4.1.227). Catalysed by UDP-N-acetylglucosamine--N-acetylmuramyl-(pentapeptide) pyrophosphoryl-undecaprenol N-acetylglucosamine transferase: murG.
  UDP-N-acetyl-3-(1-carboxyvinyl)-D-glucosamine => UDP-N-acetylmuramate. UDP-N-acetylmuramate + NADP+ <=> UDP-N-acetyl-3-(1-carboxyvinyl)-D-glucosamine + NADPH + H+ (R03192, EC 1.3.1.98). Catalysed by UDP-N-acetylmuramate dehydrogenase: murB.
  D-Alanine <=> D-Alanyl-D-alanine. ATP + 2 D-Alanine <=> ADP + Orthophosphate + D-Alanyl-D-alanine (R01150, EC 6.3.2.4). Catalysed by D-alanine-D-alanine ligase: IZT61_00625.
  trans,trans-Farnesyl diphosphate => di-trans,poly-cis-Undecaprenyl diphosphate. trans,trans-Farnesyl diphosphate + 8 Isopentenyl diphosphate <=> di-trans,poly-cis-Undecaprenyl diphosphate + 8 Diphosphate (R06447, EC 2.5.1.31). Catalysed by undecaprenyl diphosphate synthase: IZT61_19685.
  di-trans,poly-cis-Undecaprenyl diphosphate => di-trans,poly-cis-Undecaprenyl phosphate. di-trans,poly-cis-Undecaprenyl diphosphate + H2O <=> di-trans,poly-cis-Undecaprenyl phosphate + Orthophosphate (R05627, EC 3.6.1.27). Catalysed by undecaprenyl-diphosphatase: IZT61_08730.

## Other genes on the map
  mtgA (IZT61_18990): monofunctional biosynthetic peptidoglycan transglycosylase [K03814; EC 2.4.99.28]
  IZT61_01470: penicillin-binding protein [K05366; EC 2.4.99.28, 3.4.16.4]
  IZT61_10755: transglycosylase domain-containing protein [K05366; EC 2.4.99.28, 3.4.16.4]
  pbpC (IZT61_02615): penicillin-binding protein 1C [K05367; EC 2.4.99.28]
  mrdA (IZT61_19140): penicillin-binding protein 2 [K05515; EC 3.4.16.4]
  IZT61_07650: transpeptidase family protein [K03587; EC 3.4.16.4]
  IZT61_12920: D-alanyl-D-alanine carboxypeptidase [K07259; EC 3.4.16.4, 3.4.21.-]
  dacB (IZT61_18745): D-alanyl-D-alanine carboxypeptidase/D-alanyl-D-alanine-endopeptidase [K07259; EC 3.4.16.4, 3.4.21.-]
  IZT61_09805: serine hydrolase [K21469; EC 3.4.16.4]

This pathway is Peptidoglycan biosynthesis - Pedobacter endophyticus.
KEGG pathway pex00550
Class: Metabolism > Glycan biosynthesis and metabolism
